Target: DNAJB1
Organism: Homo sapiens
Evidence: text mining, prediction, high-throughput screens or automatic expansion of pathway diagrams; not curated as such by hand
Identifier: P25685
Protein name: DnaJ homolog subfamily B member 1

Text-mined or predicted regulation:
- MYC (Myc proto-oncogene protein) induces transcription of DNAJB1 [TFactS, DoRothEA confidence D; PMID 11983916]
- ZNF699 (Zinc finger protein 699) induces transcription of DNAJB1 [ExTRI; PMID 24293545]
- Transcription factors without a cited paper, each regulates transcription of DNAJB1: CCNT2 [ENCODE-proximal]; CEBPA, CTCF, E2F4, ESR1, ETS1, FOS, FOXA1, GATA2, HNF4A, MITF, STAT1, TFAP2C [PAZAR, DoRothEA confidence D]; CEBPD, CUX1, CXXC4, E2F1, GFI1B, KLF6, MXI1, NRF1, RFX5, SOX9, SP4, TBP, TFAP2A, ZFX, ZHX2, ZNF207 [ReMap, DoRothEA confidence D]; KLF13 [JASPAR, ReMap, DoRothEA confidence C]; NFE2L2, NFYA [ARACNe-GTEx, ReMap, DoRothEA confidence C]; NFYB [HOCOMOCO, JASPAR, ReMap, DoRothEA confidence C]